Organism: Gordonia effusa NBRC 100432. Proteins placed by automatic annotation (unreviewed entries).

Sub-pathway: L-homocysteine from S-adenosyl-L-homocysteine
Step 1 of 1: adenosylhomocysteinase (EC 3.13.2.1). Genes: ahcY (GOEFS_004_00330, H0QUL7)
  S-adenosyl-L-homocysteine + H2O = L-homocysteine + adenosine [RHEA:21708]

Pathway: L-homocysteine biosynthesis (amino-acid biosynthesis) in Gordonia effusa NBRC 100432.
